Organism: Yersinia pestis CO92
Source: YPES214092Cyc 21.5 (computationally predicted pathway/genome database)

Reaction steps:
1. pyruvate + coenzyme A + NAD+ => acetyl-CoA + CO2 + NADH (EC 1.2.1)
   enzyme: pyruvate dehydrogenase, encoded by poxB (YPO1358)
2. phosphate + acetyl-CoA => acetyl phosphate + coenzyme A (EC 2.3.1.8)
   enzyme: phosphate acetyltransferase, encoded by pta (YPO2567)
3. ADP + acetyl phosphate => ATP + acetate (EC 2.7.2.1)
   enzyme: acetate kinase, encoded by ackA (YPO2566)

Genes (3): poxB, pta, ackA

The pathway described above is: pyruvate fermentation to acetate II

Identifier: PWY-5482
Pathway class: Pyruvate Fermentation to Acetate
Linked pathways: pyruvate -> glycolysis I (from glucose-6P)
Evidence: computational
